# progressive multifocal leukoencephalopathy

Organism: Mus musculus
Source: Rat Genome Database disease ontology annotations
Evidence codes: ISO sequence orthology

A viral infectious disease that involves reactivation of JC polyomavirus (Betapolyomavirus secuhominis) in immune-compromised individuals which causes the loss of white matter (which is made up of myelin, a substance the surrounds and protects nerve fibers) in multiple areas of the brain. The symptoms include hemiparesis, aphasia, dysarthria, hemianopia, cognitive impairment and coma.

Genes annotated directly (1):
- Nefl (neurofilament, light polypeptide): ISO PMID:30761586; ISO PMID:33903203

Identifier: DOID:643
Synonyms: JC polyomavirus encephalitis; JC polyomavirus encephalopathies; JC polyomavirus encephalopathy; PML; progressive multifocal leukoencephalopathies
Parent terms: is a demyelinating disease; is a viral encephalitis; is a Polyomavirus Infections; is a Leukoencephalopathies; is a Slow Virus Diseases
